L-proline degradation into L-glutamate in Halalkalibacter okhensis

Class: Amino-acid degradation. Proteins placed by automatic annotation (unreviewed entries).

Sub-pathway: L-glutamate from L-proline
Step 1 of 2: proline dehydrogenase (EC 1.5.5.2). Genes: LQ50_16815 (A0A0B0IHQ6)
  L-proline + a quinone = (S)-1-pyrroline-5-carboxylate + a quinol + H(+) [RHEA:23784]
Step 2 of 2: L-glutamate gamma-semialdehyde dehydrogenase (EC 1.2.1.88). Genes: rocA (LQ50_16820, A0A0B0IE88)
  L-glutamate 5-semialdehyde + NAD(+) + H2O = L-glutamate + NADH + 2 H(+) [RHEA:30235]
